Cardiolipin biosynthesis

Organism: Prunus avium
Source: Plant Reactome R-PAV-1119260; GO: cardiolipin biosynthetic process (GO:0032049)

Inferred computationally, by protein orthology, from the curated rice pathway; names of forms and residue numbers follow that pathway's proteins.

Parent pathway: Fatty acid and lipid metabolism

Steps in order:

Step 1: CDP-DAG synthesis
Inputs: CTP [cytosol] + PA [cytosol]
Outputs: CDP-DAG [endoplasmic reticulum membrane] + PPi [cytosol]
Catalysed by: LOC110764541 [endoplasmic reticulum membrane], phosphatidate cytidylyltransferase activity (EC 2.7.7.41)
Where:
  PA = phosphatidate(2-)
  CDP-DAG = CDP-diacylglycerol(2-)
Follows, from another pathway: Synthesis of phosphatidic acid (in Phospholipid biosynthesis I)
Next: step 2
Leads on, in another pathway, to: Synthesis of phosphatidylserine (in Phospholipid biosynthesis I)

Step 2: CDP-diacylglycerol+glycerol-3-phosphate-->phosphatidylglycerol phosphate+CMP
Inputs: CDP-DAG [mitochondrial inner membrane] + G3P [mitochondrial matrix]
Outputs: CMP [mitochondrial matrix] + Phosphatidylglycerol phosphate [mitochondrial inner membrane]
Catalysed by: CLS [mitochondrial inner membrane], CDP-diacylglycerol-glycerol-3-phosphate 3-phosphatidyltransferase activity (EC 2.7.8.5)
Where:
  G3P = sn-glycerol 3-phosphate(2-)
  CMP = cytidine 5'-monophosphate(2-)
Next: step 3

Step 3: phosphatidylglycerol-phosphate+H2O-->phosphatidyl-glycerol+phosphate
Inputs: H2O [mitochondrial matrix] + Phosphatidylglycerol phosphate [mitochondrial inner membrane]
Outputs: Pi [mitochondrial matrix] + L-1-phosphatidyl-glycerol [mitochondrial inner membrane]
Catalysed by: Phosphatidylglycerophosphatase (LOC110754865) [mitochondrial matrix], phosphatidylglycerophosphatase activity (EC 3.1.3.27)
Where:
  L-1-phosphatidyl-glycerol = an L-1-phosphatidyl-glycerol
Next: step 4

Step 4: phosphatidyl-glycerol+CDP-diacylglycerol-->Cardiolipin+CMP
Inputs: L-1-phosphatidyl-glycerol [mitochondrial inner membrane] + CDP-DAG [mitochondrial inner membrane]
Outputs: cardiolipin [mitochondrial inner membrane] + CMP [mitochondrial matrix]
Catalysed by: Pav_sc0000789.1_g330.1.mk [mitochondrial inner membrane], cardiolipin synthase activity (EC 2.7.8)

Genes (4): CLS, LOC110754865, LOC110764541, Pav_sc0000789.1_g330.1.mk